Organism: Zalophus californianus. Proteins placed by automatic annotation (unreviewed entries).

Sub-pathway: CTP from cytidine
Step 1 of 3: uridine/cytidine kinase (EC 2.7.1.48). Genes: UCK1 (A0A6J2EQJ3), UCKL1 (A0A6J2F6G4)
  uridine + ATP = UMP + ADP + H(+) [RHEA:16825]
  cytidine + ATP = CMP + ADP + H(+) [RHEA:24674]
Step 1 of 3: uridine/cytidine kinase (EC 2.7.1.48). Genes: UCK1 (A0A6J2EQR9), UCK2 (A0A6J2ESA9), UCKL1 (A0A6J2F6G9)
  cytidine + ATP = CMP + ADP + H(+) [RHEA:24674]
  uridine + ATP = UMP + ADP + H(+) [RHEA:16825]

Pathway: CTP biosynthesis via salvage pathway (pyrimidine metabolism) in Zalophus californianus.
